A KEGG organism pathway
Organism: Triticum urartu (red wild einkorn wheat) (Eukaryotes > Plants > Monocots > Grass family)
Derived from the reference map by orthology, which does not show that the pathway is active here.

[Reaction sequence 1 (genes listed for only part of it)]
1) (6Z,9Z,12Z,15Z,18Z,21Z)-Tetracosahexaenoyl-CoA => (2E,6Z,9Z,12Z,15Z,18Z,21Z)-Tetracosaheptaenoyl-CoA. (6Z,9Z,12Z,15Z,18Z,21Z)-Tetracosahexaenoyl-CoA + Oxygen <=> (2E,6Z,9Z,12Z,15Z,18Z,21Z)-Tetracosaheptaenoyl-CoA + Hydrogen peroxide (R07934, EC 1.3.3.6). Catalysed by acyl-CoA oxidase: 125519927, 125521056, 125521772, 125525032, ACX4 (125550419).
2) (2E,6Z,9Z,12Z,15Z,18Z,21Z)-Tetracosaheptaenoyl-CoA => (3R,6Z,9Z,12Z,15Z,18Z,21Z)-3-Hydroxytetracosahexaenoyl-CoA. Reaction R07935. No gene is listed for this step.
3) (3R,6Z,9Z,12Z,15Z,18Z,21Z)-3-Hydroxytetracosahexaenoyl-CoA => (6Z,9Z,12Z,15Z,18Z,21Z)-3-Oxotetracosahexaenoyl-CoA. Reaction R07936. No gene is listed for this step.
4) (6Z,9Z,12Z,15Z,18Z,21Z)-3-Oxotetracosahexaenoyl-CoA => (4Z,7Z,10Z,13Z,16Z,19Z)-Docosahexaenoyl-CoA. (4Z,7Z,10Z,13Z,16Z,19Z)-Docosahexaenoyl-CoA + Acetyl-CoA <=> CoA + (6Z,9Z,12Z,15Z,18Z,21Z)-3-Oxotetracosahexaenoyl-CoA (R07937, EC 2.3.1.16). Catalysed by acetyl-CoA acyltransferase 1: 125508303, 125530907.
5) New starting compound: (6Z,9Z,12Z,15Z,18Z)-Tetracosapentaenoyl-CoA => (2E,6Z,9Z,12Z,15Z,18Z)-Tetracosahexaenoyl-CoA. (6Z,9Z,12Z,15Z,18Z)-Tetracosapentaenoyl-CoA + Oxygen <=> (2E,6Z,9Z,12Z,15Z,18Z)-Tetracosahexaenoyl-CoA + Hydrogen peroxide (R07950, EC 1.3.3.6). Catalysed by acyl-CoA oxidase: 125519927, 125521056, 125521772, 125525032, ACX4.
6) (2E,6Z,9Z,12Z,15Z,18Z)-Tetracosahexaenoyl-CoA => (3R,6Z,9Z,12Z,15Z,18Z)-3-Hydroxytetracosapentaenoyl-CoA. Reaction R07951. No gene is listed for this step.
7) (3R,6Z,9Z,12Z,15Z,18Z)-3-Hydroxytetracosapentaenoyl-CoA => (6Z,9Z,12Z,15Z,18Z)-3-Oxotetracosapentaenoyl-CoA. Reaction R07952. No gene is listed for this step.
8) (6Z,9Z,12Z,15Z,18Z)-3-Oxotetracosapentaenoyl-CoA => (4Z,7Z,10Z,13Z,16Z)-Docosapentaenoyl-CoA. (4Z,7Z,10Z,13Z,16Z)-Docosapentaenoyl-CoA + Acetyl-CoA <=> CoA + (6Z,9Z,12Z,15Z,18Z)-3-Oxotetracosapentaenoyl-CoA (R07953, EC 2.3.1.16). Catalysed by acetyl-CoA acyltransferase 1: 125508303, 125530907.

[Further reactions]
(4Z,7Z,10Z,13Z,16Z,19Z)-Docosahexaenoyl-CoA => (4Z,7Z,10Z,13Z,16Z,19Z)-Docosahexaenoic acid. (4Z,7Z,10Z,13Z,16Z,19Z)-Docosahexaenoyl-CoA + H2O <=> CoA + (4Z,7Z,10Z,13Z,16Z,19Z)-Docosahexaenoic acid (R08180, EC 3.1.2.2). Catalysed by acyl-coenzyme A thioesterase 1/2/4: 125539372.
Palmitoyl-CoA => Hexadecanoic acid. Palmitoyl-CoA + H2O <=> CoA + Hexadecanoic acid (R01274, EC 3.1.2.2). Catalysed by acyl-coenzyme A thioesterase 1/2/4: 125539372.
Octadecanoyl-[acyl-carrier protein] => Oleoyl-[acyl-carrier protein]. Octadecanoyl-[acyl-carrier protein] + 2 Reduced ferredoxin + Oxygen + 2 H+ <=> Oleoyl-[acyl-carrier protein] + 2 Oxidized ferredoxin + 2 H2O (R03370, EC 1.14.19.2). Catalysed by acyl-[acyl-carrier protein] desaturase: 125508335, 125509539, 125509540, 125524145, 125531430, 125534871, 125534873, 125535415, 125535418, 125535419, 125535423, 125535425, 125535426, 125537751, 125545606, 125545688, 125545742, 125545743, 125554427.
3-Oxostearoyl-CoA + NADPH + H+ => NADP+ + 3-Hydroxyoctadecanoyl-CoA. 3-Oxostearoyl-CoA + NADPH + H+ <=> 3-Hydroxyoctadecanoyl-CoA + NADP+ (R07759, EC 1.1.1.330). Catalysed by 17beta-estradiol 17-dehydrogenase / very-long-chain 3-oxoacyl-CoA reductase: 125507136, 125513367, 125521408, 125523668, 125524540, 125530853, 125533657, 125533658, 125534205, 125553974.
3-Hydroxyoctadecanoyl-CoA => (2E)-Octadecenoyl-CoA. 3-Hydroxyoctadecanoyl-CoA <=> (2E)-Octadecenoyl-CoA + H2O (R07760, EC 4.2.1.134). Catalysed by very-long-chain (3R)-3-hydroxyacyl-CoA dehydratase: 125520823, 125527398, 125528804, 125530533, 125542660, 125546370.
NADPH + H+ + (2E)-Octadecenoyl-CoA => Stearoyl-CoA. (2E)-Octadecenoyl-CoA + NADPH + H+ <=> Stearoyl-CoA + NADP+ (R07761, EC 1.3.1.93). Catalysed by very-long-chain enoyl-CoA reductase: CER10 (125542658).
Oleoyl-CoA => (9Z)-Octadecenoic acid. Oleoyl-CoA + H2O <=> CoA + (9Z)-Octadecenoic acid (R08176, EC 3.1.2.2). Catalysed by acyl-coenzyme A thioesterase 1/2/4: 125539372.
Links Oleoyl-CoA and Linoleoyl-CoA. Oleoyl-CoA + 2 Ferrocytochrome b5 + Oxygen + 2 H+ <=> Linoleoyl-CoA + 2 Ferricytochrome b5 + 2 H2O (R11043, EC 1.14.19.6). Catalysed by omega-6 fatty acid desaturase / acyl-lipid omega-6 desaturase (Delta-12 desaturase): 125512392, 125512434, FAD2 (125514359), 125514360.
gamma-Linolenoyl-CoA => (6Z,9Z,12Z)-Octadecatrienoic acid. gamma-Linolenoyl-CoA + H2O <=> CoA + (6Z,9Z,12Z)-Octadecatrienoic acid (R08181, EC 3.1.2.2). Catalysed by acyl-coenzyme A thioesterase 1/2/4: 125539372.
Linoleoyl-CoA => Linoleate. Linoleoyl-CoA + H2O <=> CoA + Linoleate (R08177, EC 3.1.2.2). Catalysed by acyl-coenzyme A thioesterase 1/2/4: 125539372.
(9Z,12Z,15Z)-Octadecatrienoyl-CoA => (9Z,12Z,15Z)-Octadecatrienoic acid. (9Z,12Z,15Z)-Octadecatrienoyl-CoA + H2O <=> CoA + (9Z,12Z,15Z)-Octadecatrienoic acid (R08178, EC 3.1.2.2). Catalysed by acyl-coenzyme A thioesterase 1/2/4: 125539372.
Stearoyl-CoA => Octadecanoic acid. Stearoyl-CoA + H2O <=> CoA + Octadecanoic acid (R08174, EC 3.1.2.2). Catalysed by acyl-coenzyme A thioesterase 1/2/4: 125539372.
Eicosanoyl-CoA => Icosanoic acid. Eicosanoyl-CoA + H2O <=> CoA + Icosanoic acid (R08175, EC 3.1.2.2). Catalysed by acyl-coenzyme A thioesterase 1/2/4: 125539372.
(5Z,8Z,11Z,14Z,17Z)-Icosapentaenoyl-CoA => (5Z,8Z,11Z,14Z,17Z)-Icosapentaenoic acid. (5Z,8Z,11Z,14Z,17Z)-Icosapentaenoyl-CoA + H2O <=> CoA + (5Z,8Z,11Z,14Z,17Z)-Icosapentaenoic acid (R08179, EC 3.1.2.2). Catalysed by acyl-coenzyme A thioesterase 1/2/4: 125539372.
8,11,14-Eicosatrienoyl-CoA => Dihomo-gamma-linolenate. 8,11,14-Eicosatrienoyl-CoA + H2O <=> CoA + Dihomo-gamma-linolenate (R08182, EC 3.1.2.2). Catalysed by acyl-coenzyme A thioesterase 1/2/4: 125539372.
Arachidonyl-CoA => Arachidonate. Arachidonyl-CoA + H2O <=> CoA + Arachidonate (R08183, EC 3.1.2.2). Catalysed by acyl-coenzyme A thioesterase 1/2/4: 125539372.

Name of this pathway: Biosynthesis of unsaturated fatty acids - Triticum urartu (red wild einkorn wheat)
KEGG pathway tua01040
Class: Metabolism > Lipid metabolism

[Modules complete in this genome]
Fatty acid elongation in endoplasmic reticulum (M00415)
